A KEGG organism pathway
Organism: Macrococcus brunensis (Prokaryotes > Bacteria > Bacilli > Macrococcus)
Derived from the reference map by orthology, which does not show that the pathway is active here.

[Genes]
- secDF (MGG13_07355): protein translocase subunit SecDF [K12257]
- secE (MGG13_10615): preprotein translocase subunit SecE [K03073]
- secG (MGG13_03370): preprotein translocase subunit SecG [K03075]
- secY (MGG13_01210): preprotein translocase subunit SecY [K03076]
- yajC (MGG13_07360): preprotein translocase subunit YajC [K03210]
- yidC (MGG13_01425): membrane protein insertase YidC [K03217]
- yidC (MGG13_09835): membrane protein insertase YidC [K03217]
- secA (MGG13_03225): preprotein translocase subunit SecA [K03070; EC 7.4.2.8]
- ftsY (MGG13_04895): signal recognition particle-docking protein FtsY [K03110]
- ffh (MGG13_04905): signal recognition particle protein [K03106; EC 3.6.5.4]
- tatA (MGG13_09630): twin-arginine translocase TatA/TatE family subunit [K03116]
- tatC (MGG13_09625): twin-arginine translocase subunit TatC [K03118]

Name of this pathway: Bacterial secretion system - Macrococcus brunensis
KEGG pathway mbru03070
Class: Environmental Information Processing > Membrane transport
